AMP biosynthesis via de novo pathway in Weissella koreensis

Class: Purine metabolism. Proteins placed by automatic annotation (unreviewed entries).

Sub-pathway: AMP from IMP
Step 1 of 2: adenylosuccinate synthase (EC 6.3.4.4). Genes: purA (FY536_05025, A0A7H1MMH4)
  IMP + L-aspartate + GTP = N(6)-(1,2-dicarboxyethyl)-AMP + GDP + phosphate + 2 H(+) [RHEA:15753]
Step 2 of 2: adenylosuccinate lyase (EC 4.3.2.2). Genes: FY536_06335 (A0A7H1MN48)
  N(6)-(1,2-dicarboxyethyl)-AMP = fumarate + AMP [RHEA:16853]
  (2S)-2-[5-amino-1-(5-phospho-beta-D-ribosyl)imidazole-4-carboxamido]succinate = 5-amino-1-(5-phospho-beta-D-ribosyl)imidazole-4-carboxamide + fumarate [RHEA:23920]
